# Aminoacyl-tRNA biosynthesis - Rhodococcus triatomae
KEGG pathway rtm00970
Organism: Rhodococcus triatomae (Prokaryotes > Bacteria > Actinomycetota > Rhodococcus)
The steps and any description are KEGG's general ones. This genome's genes are matched to them by orthology.
Class: Genetic Information Processing > Translation

Reactions:
- L-Asparaginyl-tRNA(Asn) => L-Aspartyl-tRNA(Asn). L-Asparaginyl-tRNA(Asn) + L-Glutamate + Orthophosphate + ADP <=> L-Aspartyl-tRNA(Asn) + L-Glutamine + ATP + H2O (R04212, EC 6.3.5.6). Catalysed by aspartyl-tRNA(Asn)/glutamyl-tRNA(Gln) amidotransferase subunit A: G4H71_02865, gatA (G4H71_18695); aspartyl-tRNA(Asn)/glutamyl-tRNA(Gln) amidotransferase subunit B: gatB (G4H71_18725); aspartyl-tRNA(Asn)/glutamyl-tRNA(Gln) amidotransferase subunit C: gatC (G4H71_18690).
- Glutaminyl-tRNA => L-Glutamyl-tRNA(Gln). Glutaminyl-tRNA + L-Glutamate + Orthophosphate + ADP <=> L-Glutamyl-tRNA(Gln) + L-Glutamine + ATP + H2O (R03905, EC 6.3.5.7). Catalysed by aspartyl-tRNA(Asn)/glutamyl-tRNA(Gln) amidotransferase subunit A: G4H71_02865, gatA; aspartyl-tRNA(Asn)/glutamyl-tRNA(Gln) amidotransferase subunit B: gatB; aspartyl-tRNA(Asn)/glutamyl-tRNA(Gln) amidotransferase subunit C: gatC.
- L-Glutamate => L-Glutamyl-tRNA(Glu). tRNA(Glu) + L-Glutamate + ATP <=> L-Glutamyl-tRNA(Glu) + Diphosphate + AMP (R05578, EC 6.1.1.17). Catalysed by glutamyl-tRNA synthetase: G4H71_08640, G4H71_18785.

Other genes on the map:
- G4H71_05150: tRNA-Ala [K14218]
- G4H71_10000: tRNA-Ala [K14218]
- G4H71_18305: tRNA-Ala [K14218]
- G4H71_02075: tRNA-Arg [K14219]
- G4H71_02595: tRNA-Arg [K14219]
- G4H71_05655: tRNA-Arg [K14219]
- G4H71_08855: tRNA-Arg [K14219]
- G4H71_01460: tRNA-Asn [K14220]
- G4H71_06380: tRNA-Asp [K14221]
- G4H71_02655: tRNA-Cys [K14222]
- G4H71_20560: tRNA-Cys [K14222]
- G4H71_04720: tRNA-Gln [K14223]
- G4H71_18790: tRNA-Gln [K14223]
- G4H71_06385: tRNA-Glu [K14224]
- G4H71_18795: tRNA-Glu [K14224]
- G4H71_01930: tRNA-Gly [K14225]
- G4H71_13310: tRNA-Gly [K14225]
- G4H71_20550: tRNA-Gly [K14225]
- G4H71_20565: tRNA-Gly [K14225]
- G4H71_02200: tRNA-His [K14226]
- G4H71_10005: tRNA-Ile [K14227]
- G4H71_00380: tRNA-Leu [K14228]
- G4H71_02285: tRNA-Leu [K14228]
- G4H71_04670: tRNA-Leu [K14228]
- G4H71_09810: tRNA-Leu [K14228]
- G4H71_22010: tRNA-Leu [K14228]
- G4H71_02230: tRNA-Lys [K14229]
- G4H71_06395: tRNA-Lys [K14229]
- G4H71_01420: tRNA-Ile [K14230]
- G4H71_11940: tRNA-Met [K14230]
- G4H71_15960: tRNA-Met [K14230]
- G4H71_18155: tRNA-Met [K14230]
- G4H71_06375: tRNA-Phe [K14231]
- G4H71_01925: tRNA-Pro [K14232]
- G4H71_08275: tRNA-Pro [K14232]
- G4H71_22220: tRNA-Pro [K14232]
- G4H71_08605: tRNA-Ser [K14233]
- G4H71_08785: tRNA-Ser [K14233]
- G4H71_08860: tRNA-Ser [K14233]
- G4H71_08880: tRNA-Ser [K14233]
- G4H71_06865: tRNA-Thr [K14234]
- G4H71_08055: tRNA-Thr [K14234]
- G4H71_15955: tRNA-Thr [K14234]
- G4H71_15980: tRNA-Trp [K14235]
- G4H71_15950: tRNA-Tyr [K14236]
- G4H71_01285: tRNA-Val [K14237]
- G4H71_20545: tRNA-Val [K14237]
- G4H71_20555: tRNA-Val [K14237]
- G4H71_20570: tRNA-Val [K14237]
